Protein lipoylation via endogenous pathway in Methyloceanibacter superfactus

Class: Protein modification. Proteins placed by automatic annotation (unreviewed entries).

Sub-pathway: protein N(6)-(lipoyl)lysine from octanoyl-[acyl-carrier-protein]
Step 1 of 2: lipoyl(octanoyl) transferase (EC 2.3.1.181). Genes: lipB (AUC69_14995, A0A1E3VSE0)
  octanoyl-[ACP] + L-lysyl-[protein] = N(6)-octanoyl-L-lysyl-[protein] + holo-[ACP] + H(+) [RHEA:17665]
